One subsystem of 2739433.3 (emmamglass/ProbioticsAndWomensHealth), a genome-scale metabolic model of Erythrobacter mangrovi: 3 reactions and 2 genes.
The model file names no subsystems; reactions are grouped by the subsystem or pathway that their identifiers have in BiGG, VMH, KEGG or MetaCyc, so a group may be only a fragment of its pathway.
Identifiers like plk:CIK06_23740 are KEGG genes, often of other species, which seem to stand in for this genome's matching genes.

- Methylisocitrate <-> Pyruvate + Succinate in the cytosol. (2S,3R)-3-Hydroxybutane-1,2,3-tricarboxylate pyruvate-lyase (EC 4.1.3.30), encoded by plk:CIK06_23740.
- Propionate + ATP -> Propionyladenylate + PPi in the cytosol. ATP:propanoate adenyltransferase (EC 6.2.1.1, 6.2.1.17), encoded by emv:HQR01_08155.
- CoA + Propionyladenylate <-> AMP + H+ + Propionyl-CoA in the cytosol. Propionyladenylate:Coa Propionyltransferase (EC 6.2.1.1, 6.2.1.17), encoded by emv:HQR01_08155.

Subsystem: Propanoate metabolism